Purine metabolism in Candidatus Jidaibacter acanthamoebae
Subsystem of 86105.3 (emmamglass/ProbioticsAndWomensHealth), a genome-scale metabolic model of Candidatus Jidaibacter acanthamoebae. It holds 46 reactions and 41 genes.
The model file names no subsystems; reactions are grouped by the subsystem or pathway that their identifiers have in BiGG, VMH, KEGG or MetaCyc, so a group may be only a fragment of its pathway.
The model names genes by KEGG entries, such as eaa:I862_05790. These are probably homologs, not this organism's own genes.

1. Atp:Damp Phosphotransferase, EC 2.7.4.11, 2.7.4.3
   dAMP + ATP + H+ ⇌ dADP + ADP  (cytosol)
   Genes: eaa:I862_05790

2. 2'-Deoxyadenosine 5'-diphosphate:oxidized-thioredoxin, EC 1.17.4.1
   ADP + trdrd ⇌ H2O + dADP + trdox  (cytosol)
   Genes: eaa:I862_01395 or eaa:I862_03880

3. Dadp Phosphotransferase, EC 2.7.4.6
   ATP + dADP ⇌ dATP + ADP  (cytosol)
   Genes: eaa:I862_05585

4. 2'-Deoxyguanosine 5'-diphosphate:oxidized-thioredoxin, EC 1.17.4.1
   GDP + trdrd ⇌ dGDP + H2O + trdox  (cytosol)
   Genes: eaa:I862_01395 or eaa:I862_03880

5. Dgdp Phosphotransferase, EC 2.7.4.6
   ATP + dGDP ⇌ dGTP + ADP  (cytosol)
   Genes: eaa:I862_05585

6. 2'-Deoxyguanosine 5'-triphosphate diphosphohydrolase, EC 3.6.1.-, 3.6.1.19
   H2O + dGTP → PPi + 2 H+ + dGMP  (cytosol)
   Genes: cst:CLOST_0588

7. 2'-Deoxyguanosine 5'-monophosphate phosphohydrolase, EC 3.1.3.5
   dGMP + H2O → Deoxyguanosine + Phosphate  (cytosol)
   Genes: vpn:A21D_00711 or hip:CGSHiEE_04680 or balt:CFN77_04650

8. dGTP triphosphohydrolase, EC 3.1.5.1
   H2O + dGTP ⇌ Triphosphate + Deoxyguanosine + H+  (cytosol)
   Genes: eaa:I862_04090

9. Dgmp Phosphotransferase, EC 2.7.4.12, 2.7.4.8
   ATP + H+ + dGMP ⇌ ADP + dGDP  (cytosol)
   Genes: eaa:I862_03820

10. Adenylokinase, EC 2.7.4.3
   ATP + AMP + H+ ⇌ 2 ADP  (cytosol)
   Genes: eaa:I862_05790

11. Adenylate Cyclase, Nucleus, EC 4.6.1.1
   ATP → cAMP + PPi + H+  (cytosol)
   Genes: ter:Tery_3412 or bof:FQV39_14950 or lep:Lepto7376_4199 or cyc:PCC7424_5806 or moc:BB934_40180 or oac:Oscil6304_3947 or pser:ABRG53_f005 or brad:BF49_2788 or rhl:LPU83_pLPU83d0820 or lfs:HFV01_24045 or pser:ABRG53_0221

12. Guanylate Cyclase, Nucleus, EC 4.6.1.1, 4.6.1.2
   GTP → cGMP + PPi + H+  (cytosol)
   Genes: ter:Tery_3412 or bof:FQV39_14950 or lep:Lepto7376_4199 or cyc:PCC7424_5806 or moc:BB934_40180 or oac:Oscil6304_3947 or pser:ABRG53_f005 or brad:BF49_2788 or rhl:LPU83_pLPU83d0820 or lfs:HFV01_24045 or pser:ABRG53_0221

13. 3.6.4.9-RXN, EC 3.6.1.15, 3.6.1.3, 3.6.1.5
   H2O + ATP → ADP + Phosphate + H+  (cytosol)
   Genes: ges:VT84_08615 or slh:YH65_07705 or ntt:TAO_0925 or eaa:I862_00585

14. Sulfate Adenylyltransferase, EC 2.7.7.4
   APS + PPi → Sulfate + ATP  (cytosol)
   Genes: gur:Gura_3828 or azz:DEW08_13305 or pla:Plav_3064 or bju:BJ6T_83700 or rha:RHA1_ro01267

15. Adenylylsulfate Kinase, EC 2.7.1.25
   ATP + APS ⇌ 3-phosphoadenylylsulfate + ADP + H+  (cytosol)
   Genes: gur:Gura_3828 or azz:DEW08_13305 or pla:Plav_3064 or bju:BJ6T_83700 or rha:RHA1_ro01267

16. P1,P4-Bis(5'-nucleosyl)-tetraphosphate nucleotidohydrolase, EC 3.6.1.17
   XppppX + H2O → XMP + XTP + H+  (cytosol)
   Genes: vin:AKJ08_0363

17. Xanthosine 5'-Phosphate Phosphohydrolase, EC 3.1.3.5
   H2O + XMP → Xanthosine + Phosphate  (cytosol)
   Genes: vpn:A21D_00711 or hip:CGSHiEE_04680 or balt:CFN77_04650

18. IMP dehydrogenase, EC 1.1.1.205
   H2O + NAD + IMP ⇌ NADH + H+ + XMP  (cytosol)
   Genes: cbu:CBU_1342

19. XTP pyrophosphohydrolase, EC 3.6.1.-, 3.6.1.19, 3.6.1.66
   XTP + H2O → PPi + 2 H+ + XMP  (cytosol)
   Genes: cst:CLOST_0588

20. Bis(5'-Nucleosyl)-Tetraphosphatase (Asymmetrical), EC 3.6.1.17
   GppppG + H2O → GMP + GTP + H+  (cytosol)
   Genes: vin:AKJ08_0363

21. 5'-AMP nucleotidase, EC 3.1.3.5
   H2O + GMP ⇌ Phosphate + Guanosine  (cytosol)
   Genes: vpn:A21D_00711 or hip:CGSHiEE_04680 or balt:CFN77_04650

22. Guanylate Kinase, EC 2.7.4.8
   ATP + H+ + GMP ⇌ ADP + GDP  (cytosol)
   Genes: eaa:I862_03820

23. 2',3'-Cyclic GMP 3'-nucleotidohydrolase, EC 3.1.4.16
   2',3'-Cyclic GMP + H2O ⇌ Gp + H+  (cytosol)
   Genes: vpn:A21D_00711

24. 3'-nucleotidase (GMP), EC 3.1.3.6
   H2O + Gp → Guanosine + Phosphate  (cytosol)
   Genes: vpn:A21D_00711

25. 2',3'-Cyclic AMP 3'-nucleotidohydrolase, EC 3.1.4.16
   2',3'-Cyclic AMP + H2O ⇌ 3'-AMP + H+  (cytosol)
   Genes: vpn:A21D_00711

26. 3'-Adenosine monophosphate phosphohydrolase, EC 3.1.3.6
   H2O + 3'-AMP → Phosphate + Adenosine  (cytosol)
   Genes: vpn:A21D_00711

27. 5'-Nucleotidase, EC 3.1.3.5
   H2O + AMP → Phosphate + Adenosine  (cytosol)
   Genes: vpn:A21D_00711 or hip:CGSHiEE_04680 or balt:CFN77_04650

28. 2'-Deoxyadenosine 5'-monophosphate phosphohydrolase, EC 3.1.3.5
   H2O + dAMP → Deoxyadenosine + Phosphate  (cytosol)
   Genes: vpn:A21D_00711 or hip:CGSHiEE_04680 or balt:CFN77_04650

29. ATP:IDP phosphotransferase, EC 2.7.4.6
   IDP + ATP ⇌ ITP + ADP  (cytosol)
   Genes: eaa:I862_05585

30. Inosine 5'-triphosphate pyrophosphohydrolase, EC 3.6.1.-, 3.6.1.19, 3.6.1.8
   H2O + ITP → PPi + 2 H+ + IMP  (cytosol)
   Genes: ntt:TAO_0925 or cst:CLOST_0588

31. 5'-AMP nucleotidase, EC 3.1.3.5, 3.1.3.99
   IMP + H2O ⇌ Inosine + Phosphate  (cytosol)
   Genes: vpn:A21D_00711 or hip:CGSHiEE_04680 or balt:CFN77_04650

32. ATP:ADP phosphatransferase
   →
   Genes: eaa:I862_05585 Closed in the default model.

33. Gdp Phosphotransferase, EC 2.7.4.6
   ATP + GDP ⇌ ADP + GTP  (cytosol)
   Genes: eaa:I862_05585

34. Atp:Didp Phosphotransferase, EC 2.7.4.6
   dIDP + ATP ⇌ dITP + ADP  (cytosol)
   Genes: eaa:I862_05585

35. 2'-Deoxyinosine-5'-triphosphate pyrophosphohydrolase, EC 3.6.1.-, 3.6.1.19
   H2O + dITP → dIMP + PPi + 2 H+  (cytosol)
   Genes: cst:CLOST_0588

36. Amp Phosphoribohydrolase, EC 3.2.2.4
   H2O + AMP ⇌ Adenine + alpha-D-Ribose 5-phosphate  (cytosol)
   Genes: mec:Q7C_2179

37. GTP diphosphohydrolase (diphosphate-forming), EC 3.6.1.19, 3.6.1.8
   H2O + GTP → PPi + 2 H+ + GMP  (cytosol)
   Genes: ntt:TAO_0925 or cst:CLOST_0588

38. ATP Pyrophosphatase, EC 3.6.1.8
   H2O + ATP → PPi + AMP + 2 H+  (cytosol)
   Genes: ntt:TAO_0925

39. APS:ATP adenylyltransferase, EC 2.7.7.53
   ATP + APS → Sulfate + H+ + AppppA  (cytosol)
   Genes: mets:DK389_12320

40. P1,P4-Bis(5'-Adenosyl)-Tetraphosphate Adenylohydrolase, EC 3.6.1.17, 3.6.1.61
   AppppA + H2O ⇌ ATP + AMP + H+  (cytosol)
   Genes: vin:AKJ08_0363

41. ADP:ATP adenylyltransferase, EC 2.7.7.53
   ATP + ADP → Phosphate + H+ + AppppA  (cytosol)
   Genes: mets:DK389_12320

42. Glutamine Ribosylpyrophosphate 5-Phosphate Amidotransferase, EC 2.4.2.14
   H2O + L-Glutamine + PRPP → 5-Phosphoribosylamine + PPi + L-Glutamate + H+  (cytosol)
   Genes: clq:UPTC4110_0309

43. Gtp Diphosphokinase, EC 2.7.6.5
   ATP + GTP ⇌ AMP + 2 H+ + Guanosine 5'-triphosphate,3'-diphosphate  (cytosol)
   Genes: eaa:I862_03250

44. Guanosine-5'-Triphosphate,3'-Diphosphate Pyrophosphatase, EC 3.6.1.11, 3.6.1.40
   Guanosine 5'-triphosphate,3'-diphosphate + H2O → Guanosine 3',5'-bis(diphosphate) + Phosphate + H+  (cytosol)
   Genes: eaa:I862_05045 or top:TOPB45_0837 or tav:G4V39_10830 or tid:Thein_0147

45. Guanosine-3',5'-bis(diphosphate) 3'-pyrophosphohydrolase, EC 3.1.7.2
   H2O + Guanosine 3',5'-bis(diphosphate) → PPi + GDP  (cytosol)
   Genes: eaa:I862_03250

46. Guanine Deaminase, EC 3.5.4.3
   H2O + H+ + Guanine → XAN + NH3  (cytosol)
   Genes: rru:Rru_A0650